Organism: Sphingomonas ginsenosidimutans. Proteins placed by automatic annotation (unreviewed entries).

Sub-pathway: sn-glycerol 3-phosphate from glycerol
Step 1 of 1: glycerol kinase (EC 2.7.1.30). Genes: glpK (COA17_16435, A0A2A4HVQ4)
  glycerol + ATP = sn-glycerol 3-phosphate + ADP + H(+) [RHEA:21644]

Pathway: glycerol degradation via glycerol kinase pathway (polyol metabolism) in Sphingomonas ginsenosidimutans.
